Renin secretion - Bos taurus (cow)
KEGG pathway bta04924
Organism: Bos taurus (cow) (Eukaryotes > Animals > Mammals > Artiodactyla)
Projected from a reference pathway through KEGG orthologs, so not all of it need apply to this organism.
Class: Organismal Systems > Endocrine system

The aspartyl-protease renin is the key regulator of the renin-angiotensin-aldosterone system, which is critically involved in extracellular fluid volume and blood pressure homeostasis of the body. Renin is synthesized, stored in, and released into circulation by the juxtaglomerular (JG) cells of the kidney. Secretion of renin from JG cells at the organ level is controlled by the four main mechanisms: the sympathetic nervous system, the local JG apparatus baroreflex, the macula densa mechanism, and several hormones acting locally within the JG apparatus. Renin secretion at the level of renal JG cells appears to be controlled mainly by classic second messengers, namely cAMP, cGMP, and free cytosolic calcium concentration. While cAMP generally stimulates renin release and the intracellular calcium concentration suppresses the exocytosis of renin, the effects of cGMP in the regulation of the renin system are more complex as it both may stimulate or inhibit renin release.

Interactions and regulation (reference wiring, genes placed by orthology)
  Key: -> activation, -| inhibition, => induced expression, =| repressed expression, --- binding, -+- dissociation, ..> indirect effect, -/- lost interaction, ... state change.
  L-Adrenaline -> ADRB1/ADRB2/ADRB3
  ADRB1/ADRB2/ADRB3 -> GNAS
  GNAS -> ADCY5/ADCY6
  ADCY5/ADCY6 -> 3',5'-Cyclic AMP
  3',5'-Cyclic AMP -> PRKACA/PRKACB/PRKX
  PRKACA/PRKACB/PRKX -> CREB1; KCNMA1
  CREB1 => REN
  L-Noradrenaline -> ADRB1/ADRB2/ADRB3
  Prostaglandin E2 -> PTGER2/PTGER4
  PTGER2/PTGER4 -> GNAS
  Adenosine -> ADORA1
  ADORA1 -> GNAI1/GNAI2/GNAI3
  GNAI1/GNAI2/GNAI3 -| ADCY5/ADCY6
  ADCYAP1 -> ADCYAP1R1
  ADCYAP1R1 -> GNAS
  AQP1 -> PTGER2/PTGER4 (indirect effect)
  Calcium cation -| ADCY5/ADCY6
  EDN1/EDN2/EDN3 -> EDNRA
  EDNRA -> GNAQ
  EDNRA -| KCNJ2
  GNAQ -> PLCB4 group (PLCB4, PLCB1, PLCB2, PLCB3)
  PLCB4 group -> D-myo-Inositol 1,4,5-trisphosphate
  D-myo-Inositol 1,4,5-trisphosphate -> ITPR1/ITPR2/ITPR3
  AGTR1 -> Angiotensin II
  AGTR1 -> GNAQ
  Calcium cation -> PDE1A/PDE1B/PDE1C; CALM2 group (CALM2, CALM, CALM3, CALML5, CALML4, CALM1, CALML6, 104973792 [CALM])
  CALM2 group -> PPP3CA group (PPP3CA, PPP3CC, PPP3CB, PPP3R1, PPP3R2)
  Nitric oxide -> GUCY1A1 group (GUCY1A1, GUCY1A2, GUCY1B1, 112449027 [GUCY1B])
  GUCY1A1 group -> 3',5'-Cyclic GMP
  3',5'-Cyclic GMP -| PDE3A/PDE3B
  NPPA -> NPR1
  NPR1 -> 3',5'-Cyclic GMP

Genes
  ACE3 (100295485): angiotensin-converting enzyme-like protein Ace3 isoform X1 [K01283; EC 3.4.15.1]
  ACE (509484): angiotensin-converting enzyme precursor [K01283; EC 3.4.15.1]
  CTSB (281105): cathepsin B precursor [K01363; EC 3.4.22.1]
  REN (280909): renin precursor [K01380; EC 3.4.23.15]
  CALM2 (100297344): calmodulin-2 [K02183]
  104973792: uncharacterized protein LOC104973792 [K02183]
  CALM (326597): calmodulin [K02183]
  CALM3 (520277): calmodulin-3 [K02183]
  CALML5 (520404): calmodulin-like protein 5 [K02183]
  CALML4 (539277): calmodulin-like protein 4 [K02183]
  CALM1 (617095): calmodulin-1 [K02183]
  CALML6 (617412): LOW QUALITY PROTEIN: calmodulin-like protein 6 [K02183]
  ADRB1 (281604): beta-1 adrenergic receptor [K04141]
  ADRB2 (281605): beta-2 adrenergic receptor [K04142]
  ADRB3 (281606): beta-3 adrenergic receptor [K04143]
  AGTR1 (281607): type-1 angiotensin II receptor [K04166]
  EDNRA (281749): endothelin-1 receptor precursor [K04197]
  PTGER2 (282329): prostaglandin E2 receptor EP2 subtype [K04259]
  PTGER4 (282331): prostaglandin E2 receptor EP4 subtype [K04261]
  ADORA1 (282133): adenosine receptor A1 [K04265]
  PRKACA (282322): cAMP-dependent protein kinase catalytic subunit alpha [K04345; EC 2.7.11.11]
  PRKACB (282323): cAMP-dependent protein kinase catalytic subunit beta [K04345; EC 2.7.11.11]
  PRKX (505773): protein kinase, X-linked [K04345; EC 2.7.11.11]
  PPP3CA (286852): protein phosphatase 3 catalytic subunit alpha [K04348; EC 3.1.3.16]
  PPP3CC (533527): serine/threonine-protein phosphatase 2B catalytic subunit gamma isoform [K04348; EC 3.1.3.16]
  PPP3CB (790867): serine/threonine-protein phosphatase 2B catalytic subunit beta isoform [K04348; EC 3.1.3.16]
  ADCYAP1R1 (319095): pituitary adenylate cyclase-activating polypeptide type I receptor precursor [K04587]
  GNAI1 (281790): guanine nucleotide-binding protein G(i) subunit alpha-1 [K04630]
  GNAI2 (281791): guanine nucleotide-binding protein G(i) subunit alpha-2 [K04630]
  GNAI3 (539521): guanine nucleotide-binding protein G(i) subunit alpha-3 [K04630]
  GNAS (281793): SCG6 (secretogranin VI) isoform SCG6 precursor [K04632]
  GNAQ (536654): guanine nucleotide-binding protein G(q) subunit alpha [K04634]
  CACNA1C (408015): voltage-dependent L-type calcium channel subunit alpha-1C isoform X1 [K04850]
  CACNA1D (408013): voltage-dependent L-type calcium channel subunit alpha-1D [K04851]
  CACNA1F (509779): voltage-dependent L-type calcium channel subunit alpha-1F [K04853]
  CACNA1S (100337204): voltage-dependent L-type calcium channel subunit alpha-1S isoform X1 [K04857]
  KCNMA1 (282573): calcium-activated potassium channel subunit alpha-1 [K04936]
  ITPR1 (317697): inositol 1,4,5-trisphosphate receptor type 1 [K04958]
  ITPR2 (281878): inositol 1,4,5-trisphosphate receptor type 2 [K04959]
  ITPR3 (281879): inositol 1,4,5-trisphosphate receptor type 3 [K04960]
  KCNJ2 (281883): inward rectifier potassium channel 2 [K04996]
  CLCA1 (507643): calcium-activated chloride channel regulator 1 precursor [K05027]
  CLCA2 (534256): calcium-activated chloride channel regulator 2 [K05028]
  CLCA3 (281694): epithelial chloride channel protein precursor [K05030]
  CLCA4 (507504): calcium-activated chloride channel regulator 4 precursor [K05030]
  784768: calcium-activated chloride channel regulator 1 precursor [K05030]
  EDN3 (513753): endothelin-3 precursor [K05227]
  ADCYAP1 (615187): pituitary adenylate cyclase-activating polypeptide precursor [K05262]
  PLCB4 (281985): 1-phosphatidylinositol 4,5-bisphosphate phosphodiesterase beta-4 [K05858; EC 3.1.4.11]
  PLCB1 (287026): 1-phosphatidylinositol 4,5-bisphosphate phosphodiesterase beta-1 [K05858; EC 3.1.4.11]
  PLCB2 (508888): 1-phosphatidylinositol 4,5-bisphosphate phosphodiesterase beta-2 [K05858; EC 3.1.4.11]
  PLCB3 (515669): 1-phosphatidylinositol 4,5-bisphosphate phosphodiesterase beta-3 [K05858; EC 3.1.4.11]
  CREB1 (281713): cyclic AMP-responsive element-binding protein 1 [K05870]
  PPP3R1 (282321): calcineurin subunit B type 1 [K06268]
  PPP3R2 (617585): calcineurin subunit B type 2 [K06268]
  ADCY5 (505740): adenylate cyclase type 5 [K08045; EC 4.6.1.1]
  ADCY6 (509936): adenylate cyclase type 6 [K08046; EC 4.6.1.1]
  AGT (527114): angiotensinogen precursor [K09821]
  AQP1 (282653): aquaporin-1 [K09864]
  GUCY1A1 (281216): guanylate cyclase soluble subunit alpha-1 [K12318; EC 4.6.1.2]
  GUCY1A2 (613600): guanylate cyclase soluble subunit alpha-2 [K12318; EC 4.6.1.2]
  112449027: guanylate cyclase soluble subunit beta-2-like [K12319; EC 4.6.1.2]
  GUCY1B1 (282433): guanylate cyclase soluble subunit beta-1 [K12319; EC 4.6.1.2]
  NPR1 (533048): atrial natriuretic peptide receptor 1 precursor [K12323; EC 4.6.1.2]
  NPPA (281355): natriuretic peptides A precursor [K12334]
  PDE3B (533323): cGMP-inhibited 3',5'-cyclic phosphodiesterase 3B [K13296; EC 3.1.4.17]
  PDE1A (281969): dual specificity calcium/calmodulin-dependent 3',5'-cyclic nucleotide phosphodiesterase 1A [K13755; EC 3.1.4.17]
  PDE1B (281970): dual specificity calcium/calmodulin-dependent 3',5'-cyclic nucleotide phosphodiesterase 1B [K13755; EC 3.1.4.17]
  PDE1C (526211): dual specificity calcium/calmodulin-dependent 3',5'-cyclic nucleotide phosphodiesterase 1C isoform X6 [K13755; EC 3.1.4.17]
  ORAI1 (517688): calcium release-activated calcium channel protein 1 [K16056]
  EDN1 (281137): endothelin-1 precursor [K16366]
  EDN2 (319094): endothelin-2 precursor [K16367]
  PDE3A (536636): LOW QUALITY PROTEIN: cGMP-inhibited 3',5'-cyclic phosphodiesterase 3A [K19021; EC 3.1.4.17]
  PRKG2 (533330): cGMP-dependent protein kinase 2 [K19477; EC 2.7.11.12]
